L-serine biosynthesis in Tatumella morbirosei

Class: Amino-acid biosynthesis. Proteins placed by automatic annotation (unreviewed entries).

Sub-pathway: L-serine from 3-phospho-D-glycerate
Step 1 of 3: phosphoglycerate dehydrogenase (EC 1.1.1.95); 2-oxoglutarate reductase (EC 1.1.1.399). Genes: HA49_06570 (A0A095TEH8)
  (2R)-3-phosphoglycerate + NAD(+) = 3-phosphooxypyruvate + NADH + H(+) [RHEA:12641]
  (R)-2-hydroxyglutarate + NAD(+) = 2-oxoglutarate + NADH + H(+) [RHEA:49612]
Step 2 of 3: phosphoserine transaminase (EC 2.6.1.52). Genes: serC (HA49_09850, A0A095T9I8)
  O-phospho-L-serine + 2-oxoglutarate = 3-phosphooxypyruvate + L-glutamate [RHEA:14329]
  4-(phosphooxy)-L-threonine + 2-oxoglutarate = (R)-3-hydroxy-2-oxo-4-phosphooxybutanoate + L-glutamate [RHEA:16573]
Step 3 of 3: phosphoserine phosphatase (EC 3.1.3.3). Genes: serB (HA49_19520, A0A095T233)
  O-phospho-D-serine + H2O = D-serine + phosphate [RHEA:24873]
  O-phospho-L-serine + H2O = L-serine + phosphate [RHEA:21208]
